3-deoxy-D-manno-octulosonate biosynthesis in Pseudoduganella aquatica

Class: Carbohydrate biosynthesis. Proteins placed by automatic annotation (unreviewed entries).

Sub-pathway: 3-deoxy-D-manno-octulosonate from D-ribulose 5-phosphate
Step 2 of 3: 3-deoxy-8-phosphooctulonate synthase (EC 2.5.1.55). Genes: kdsA (GTP77_13765, A0A7X4HBW8)
  D-arabinose 5-phosphate + phosphoenolpyruvate + H2O = 3-deoxy-alpha-D-manno-2-octulosonate-8-phosphate + phosphate [RHEA:14053]
